# RNA processing > RNA modification > tRNA methylation > tRNA guanosine-methyltransferase (TRM5)

Organism: Eucalyptus grandis
Source: MapMan bin assignment (PLAZA 5.0)

Genes assigned to this bin (3):
- LOC104450170 (tRNA (guanine(37)-N1)-methyltransferase 1)
- Eucgr.L01527
- LOC104436627 (tRNA (guanine(37)-N1)-methyltransferase 2)

Identifier: 16.5.7.10
Parent bin: RNA processing > RNA modification > tRNA methylation
